# Streptomycin biosynthesis - Nocardia wallacei
KEGG pathway nwl00521
Organism: Nocardia wallacei (Prokaryotes > Bacteria > Actinomycetota > Nocardia)
Projected from a reference pathway through KEGG orthologs, so not all of it need apply to this organism.
Class: Metabolism > Biosynthesis of other secondary metabolites

Streptomycin is an aminocyclitol-aminoglycoside antibiotic produced by Streptomyces griseus. Streptomycin consists of aminocyclitol (streptidine), 6-deoxyhexose (streptose), and N-methyl-L-glucosamine moieties, which are formed by independent biosynthetic pathways. All of the moieties are derived from D-glucose. The streptidine moiety is synthesized via myo-inositol, which is then oxidized at C-1 and transaminated to give scyllo-inosamine. After phosphorylation, the compound is transamidinated by arginine. The same procedure is repeated at the C-3 position. The streptose moiety is made from D-glucose via a dTDP-glucose pathway. The exact biosynthetic route for the N-methyl-L-glucosamine moiety is unknown, though the biosynthetic gene cluster have been proposed.

dTDP-L-Rha biosynthesis, Glc-1P => dTDP-L-Rha (module M00793, complete in this genome)
1. D-Glucose 1-phosphate => dTDP-glucose. dTTP + D-Glucose 1-phosphate <=> Diphosphate + dTDP-glucose (R02328, EC 2.7.7.24). Catalysed by glucose-1-phosphate thymidylyltransferase: NWFMUON74_01470, rfbA (NWFMUON74_26040).
2. dTDP-glucose => dTDP-4-oxo-6-deoxy-D-glucose. dTDP-glucose <=> dTDP-4-oxo-6-deoxy-D-glucose + H2O (R06513, EC 4.2.1.46). Catalysed by dTDP-glucose 4,6-dehydratase: NWFMUON74_01500, rfbB (NWFMUON74_43730).
3. dTDP-4-oxo-6-deoxy-D-glucose <=> dTDP-4-dehydro-beta-L-rhamnose (R06514, EC 5.1.3.13). Catalysed by dTDP-4-dehydrorhamnose 3,5-epimerase: NWFMUON74_01460.
4. dTDP-4-dehydro-beta-L-rhamnose => dTDP-L-rhamnose. dTDP-L-rhamnose + NADP+ <=> dTDP-4-dehydro-beta-L-rhamnose + NADPH + H+ (R02777, EC 1.1.1.133). Catalysed by dTDP-4-dehydrorhamnose reductase: rmlD (NWFMUON74_13340).

Further reactions
  D-Glucose 1-phosphate <=> D-Glucose 6-phosphate (R08639, EC 5.4.2.2). Catalysed by phosphoglucomutase: pgm (NWFMUON74_16230).
  D-Glucose 6-phosphate <=> 1D-myo-Inositol 3-phosphate (R07324, EC 5.5.1.4). Catalysed by myo-inositol-1-phosphate synthase: NWFMUON74_70210.
  1D-myo-Inositol 3-phosphate => myo-Inositol. 1D-myo-Inositol 3-phosphate + H2O <=> myo-Inositol + Orthophosphate (R01187, EC 3.1.3.25). Catalysed by myo-inositol-1(or 4)-monophosphatase: suhB_1 (NWFMUON74_25190), impA (NWFMUON74_47130), suhB_2 (NWFMUON74_58540).
  myo-Inositol => 2,4,6/3,5-Pentahydroxycyclohexanone. myo-Inositol + NAD+ <=> 2,4,6/3,5-Pentahydroxycyclohexanone + NADH + H+ (R01183, EC 1.1.1.18). Catalysed by myo-inositol 2-dehydrogenase / D-chiro-inositol 1-dehydrogenase: iolG (NWFMUON74_20350).
  D-Glucose => D-Glucose 6-phosphate. ATP + D-Glucose <=> ADP + D-Glucose 6-phosphate (R00299, EC 2.7.1.2). Catalysed by glucokinase: NWFMUON74_50710; glucokinase: NWFMUON74_48530, NWFMUON74_66060, glk (NWFMUON74_66650).

Compounds on the reference map, across all species
D-Glucose; D-Glucose 6-phosphate; D-Glucose 1-phosphate; myo-Inositol; Streptomycin; dTDP-4-dehydro-beta-L-rhamnose; 2,4,6/3,5-Pentahydroxycyclohexanone; dTDP-glucose; Streptidine 6-phosphate; Streptomycin 6-phosphate; 1-Amino-1-deoxy-scyllo-inositol; Dihydrostreptomycin 6-phosphate; 1-Amino-1-deoxy-scyllo-inositol 4-phosphate; 1-Guanidino-1-deoxy-scyllo-inositol 4-phosphate; 1D-1-Guanidino-3-amino-1,3-dideoxy-scyllo-inositol; dTDP-L-rhamnose; dTDP-L-dihydrostreptose; 1D-myo-Inositol 3-phosphate; 1-Guanidino-1-deoxy-scyllo-inositol; 1D-1-Guanidino-1-deoxy-3-dehydro-scyllo-inositol; O-(1->4)-alpha-L-Dihydrostreptosyl-streptidine 6-phosphate; NDP-N-methyl-L-glucosamine; N1-Amidinostreptamine 6-phosphate; dTDP-4-oxo-6-deoxy-D-glucose

Modules complete in this genome
  dTDP-L-Rha biosynthesis, Glc-1P => dTDP-L-Rha (M00793)

Related pathways
  Polyketide sugar unit biosynthesis
